MapMan bin: Vesicle trafficking > vesicle tethering > TRAPP-III-complex-specific components > component *(TRAPPC11)
Species: Solanum tuberosum
Database: MapMan bin assignment (Mercator4 v7, UniTato)
Identifier: 22.7.7.2
Parent bin: Vesicle trafficking > vesicle tethering > TRAPP-III-complex-specific components

Genes assigned to this bin (1):
- Soltu.DM.02G022210
